Organism: Solanum tuberosum
Source: MapMan bin assignment (PLAZA 5.0)

Genes assigned to this bin (1):
- LOC102590122 (plastidal glycolate/glycerate translocator 1, chloroplastic)

MapMan bin: Solute transport > carrier-mediated transport > glycerate:glycolate transporter (PLGG1)
Identifier: 24.2.18
Parent bin: Solute transport > carrier-mediated transport
